Clusters of the STRING functional association network
Organism: Strongylocentrotus purpuratus
Each line gives the genes, then the name.

W4XHQ3_STRPU, W4XNB3_STRPU, W4YGK7_STRPU, W4YVB9_STRPU, W4Z228_STRPU, W4ZIY0_STRPU -> 5-oxoprolinase (ATP-hydrolyzing) activity, and Isochorismatase activity
W4XGJ6_STRPU, W4XH49_STRPU, W4XLS4_STRPU, W4XMM1_STRPU, W4XQI5_STRPU, W4XQI6_STRPU, W4Y0E1_STRPU, W4YE09_STRPU, W4YEJ6_STRPU, W4YGF0_STRPU, W4YPA1_STRPU, W4YPA6_STRPU, W4YWZ0_STRPU, W4YYC8_STRPU, W4Z1F4_STRPU, W4Z8Q7_STRPU -> ADP-ribose diphosphatase activity, and NUDIX domain
W4XH49_STRPU, W4XMM1_STRPU, W4XQI5_STRPU, W4XQI6_STRPU, W4YE09_STRPU, W4YGF0_STRPU, W4YPA1_STRPU, W4YPA6_STRPU, W4YWZ0_STRPU, W4Z1F4_STRPU, W4Z8Q7_STRPU -> ADP-ribose diphosphatase activity, and Phosphate bond hydrolysis by NUDT proteins
W4XH49_STRPU, W4YE09_STRPU, W4YPA6_STRPU, W4Z1F4_STRPU, W4Z8Q7_STRPU -> UDP-sugar diphosphatase activity, and DNA protection
W4XCD2_STRPU, W4XLN5_STRPU, W4YKK9_STRPU, W4Z3H0_STRPU, W4ZCJ0_STRPU -> Polytene chromosome
W4XB83_STRPU, W4XF96_STRPU, W4XFA5_STRPU, W4XIM3_STRPU, W4XJ23_STRPU, W4XK95_STRPU, W4XL67_STRPU, W4XMD2_STRPU, W4XMM3_STRPU, W4XT57_STRPU, W4XTS9_STRPU, W4XUC4_STRPU, W4XUF1_STRPU, W4Y495_STRPU, W4Y5T5_STRPU, W4Y6E4_STRPU, W4YC87_STRPU, W4YC96_STRPU, W4YCN3_STRPU, W4YLP3_STRPU, W4YNB9_STRPU, W4YP15_STRPU, W4YPE0_STRPU, W4YQM6_STRPU, W4YSU4_STRPU, W4YVF9_STRPU, W4YVW4_STRPU, W4YXS3_STRPU, W4Z0E5_STRPU, W4Z0Q8_STRPU, W4Z8F0_STRPU, W4Z9I5_STRPU, W4ZDG3_STRPU, W4ZE99_STRPU, W4ZF29_STRPU, W4ZIF0_STRPU, W4ZJL0_STRPU, W4ZJT1_STRPU -> Mixed, incl. Cobalamin (Cbl) metabolism, and Dystrophin-associated glycoprotein complex
W4XK95_STRPU, W4XMD2_STRPU, W4XMM3_STRPU, W4XT57_STRPU, W4XUC4_STRPU, W4XUF1_STRPU, W4Y495_STRPU, W4Y5T5_STRPU, W4Y6E4_STRPU, W4YC87_STRPU, W4YCN3_STRPU, W4YNB9_STRPU, W4YP15_STRPU, W4YPE0_STRPU, W4YVF9_STRPU, W4YXS3_STRPU, W4Z0Q8_STRPU, W4Z9I5_STRPU, W4ZDG3_STRPU, W4ZE99_STRPU, W4ZIF0_STRPU, W4ZJT1_STRPU -> Cobalamin (Cbl) metabolism, and Transport of RCbl within the body
W4XK95_STRPU, W4XMD2_STRPU, W4XMM3_STRPU, W4XUC4_STRPU, W4XUF1_STRPU, W4Y495_STRPU, W4Y6E4_STRPU, W4YC87_STRPU, W4YNB9_STRPU, W4YPE0_STRPU, W4YVF9_STRPU, W4YXS3_STRPU, W4Z0Q8_STRPU, W4ZDG3_STRPU, W4ZE99_STRPU, W4ZJT1_STRPU -> Cobalamin (Cbl) metabolism, and Transport of RCbl within the body
W4XK95_STRPU, W4XMD2_STRPU, W4XUC4_STRPU, W4XUF1_STRPU, W4Y495_STRPU, W4Y6E4_STRPU, W4YNB9_STRPU, W4YVF9_STRPU, W4Z0Q8_STRPU, W4ZDG3_STRPU, W4ZE99_STRPU -> Cobalamin (Cbl) metabolism
W4XMD2_STRPU, W4Y495_STRPU, W4Y6E4_STRPU, W4YNB9_STRPU, W4YVF9_STRPU, W4ZE99_STRPU -> Oxidoreductase activity, acting on metal ions, NAD or NADP as acceptor, and Methylmalonic aciduria and homocystinuria type D protein
W4XT57_STRPU, W4Y5T5_STRPU, W4YCN3_STRPU, W4YP15_STRPU, W4Z9I5_STRPU, W4ZIF0_STRPU -> Mixed, incl. SET domain, and Transmembrane Fragile-X-F protein
W4XB83_STRPU, W4XF96_STRPU, W4XFA5_STRPU, W4XIM3_STRPU, W4XJ23_STRPU, W4XL67_STRPU, W4XTS9_STRPU, W4YC96_STRPU, W4YLP3_STRPU, W4YQM6_STRPU, W4YSU4_STRPU, W4YVW4_STRPU, W4Z0E5_STRPU, W4Z8F0_STRPU, W4ZF29_STRPU, W4ZJL0_STRPU -> Mixed, incl. Dystrophin-associated glycoprotein complex, and Nitric-oxide synthase activity
W4XFA5_STRPU, W4XL67_STRPU, W4XTS9_STRPU, W4Z0E5_STRPU, W4Z8F0_STRPU, W4ZJL0_STRPU -> Dystrophin-associated glycoprotein complex, and Podosome
W4XJ23_STRPU, W4YC96_STRPU, W4YQM6_STRPU, W4YSU4_STRPU, W4YVW4_STRPU -> NOSIP mediated eNOS trafficking, and Nitric-oxide synthase activity
W4XBJ8_STRPU, W4XE93_STRPU, W4XGY9_STRPU, W4XJM9_STRPU, W4XK16_STRPU, W4XM26_STRPU, W4XP27_STRPU, W4XQH6_STRPU, W4XV13_STRPU, W4XV51_STRPU, W4XXI9_STRPU, W4XYB8_STRPU, W4XYW3_STRPU, W4Y1D2_STRPU, W4Y1W1_STRPU, W4Y357_STRPU, W4Y4C4_STRPU, W4Y4D7_STRPU, W4Y598_STRPU, W4Y5I4_STRPU, W4Y755_STRPU, W4Y8I3_STRPU, W4YBB5_STRPU, W4YBS4_STRPU, W4YE77_STRPU, W4YI41_STRPU, W4YJU3_STRPU, W4YLZ3_STRPU, W4YRD9_STRPU, W4YRN5_STRPU, W4YS50_STRPU, W4YT06_STRPU, W4YTI9_STRPU, W4YTJ0_STRPU, W4YUG8_STRPU, W4YVP3_STRPU, W4YY30_STRPU, W4YY32_STRPU, W4YY34_STRPU, W4Z1W5_STRPU, W4Z1W6_STRPU, W4Z393_STRPU, W4Z3C6_STRPU, W4Z5M6_STRPU, W4Z6P2_STRPU, W4Z7F9_STRPU, W4Z7J4_STRPU, W4ZCH7_STRPU, W4ZCR9_STRPU, W4ZDA9_STRPU, W4ZDI6_STRPU, W4ZDW8_STRPU, W4ZK50_STRPU, W4ZKH8_STRPU, W4ZL40_STRPU, W4ZL61_STRPU -> Linoleic acid metabolism, and Arachidonic acid metabolism
W4XBJ8_STRPU, W4XE93_STRPU, W4XGY9_STRPU, W4XJM9_STRPU, W4XM26_STRPU, W4XP27_STRPU, W4XQH6_STRPU, W4XV13_STRPU, W4XV51_STRPU, W4XXI9_STRPU, W4XYW3_STRPU, W4Y1D2_STRPU, W4Y1W1_STRPU, W4Y357_STRPU, W4Y4C4_STRPU, W4Y4D7_STRPU, W4Y598_STRPU, W4Y5I4_STRPU, W4Y8I3_STRPU, W4YBB5_STRPU, W4YBS4_STRPU, W4YE77_STRPU, W4YI41_STRPU, W4YJU3_STRPU, W4YLZ3_STRPU, W4YRD9_STRPU, W4YRN5_STRPU, W4YS50_STRPU, W4YT06_STRPU, W4YTJ0_STRPU, W4YUG8_STRPU, W4YVP3_STRPU, W4YY30_STRPU, W4YY32_STRPU, W4YY34_STRPU, W4Z1W5_STRPU, W4Z1W6_STRPU, W4Z393_STRPU, W4Z6P2_STRPU, W4Z7F9_STRPU, W4Z7J4_STRPU, W4ZCH7_STRPU, W4ZCR9_STRPU, W4ZDA9_STRPU, W4ZDI6_STRPU, W4ZDW8_STRPU, W4ZK50_STRPU, W4ZKH8_STRPU, W4ZL40_STRPU, W4ZL61_STRPU -> Linoleic acid metabolism, and Arachidonic acid metabolism
W4XBJ8_STRPU, W4XGY9_STRPU, W4XJM9_STRPU, W4XM26_STRPU, W4XP27_STRPU, W4XQH6_STRPU, W4XV51_STRPU, W4XXI9_STRPU, W4XYW3_STRPU, W4Y1D2_STRPU, W4Y1W1_STRPU, W4Y357_STRPU, W4Y4C4_STRPU, W4Y4D7_STRPU, W4Y8I3_STRPU, W4YBB5_STRPU, W4YBS4_STRPU, W4YE77_STRPU, W4YI41_STRPU, W4YJU3_STRPU, W4YLZ3_STRPU, W4YRD9_STRPU, W4YRN5_STRPU, W4YS50_STRPU, W4YT06_STRPU, W4YUG8_STRPU, W4YVP3_STRPU, W4YY30_STRPU, W4YY32_STRPU, W4YY34_STRPU, W4Z1W5_STRPU, W4Z1W6_STRPU, W4Z393_STRPU, W4Z6P2_STRPU, W4Z7F9_STRPU, W4Z7J4_STRPU, W4ZCH7_STRPU, W4ZCR9_STRPU, W4ZDI6_STRPU, W4ZDW8_STRPU, W4ZK50_STRPU, W4ZKH8_STRPU, W4ZL40_STRPU, W4ZL61_STRPU -> Linoleic acid metabolism, and Arachidonic acid metabolism
W4XGY9_STRPU, W4XJM9_STRPU, W4XP27_STRPU, W4XV51_STRPU, W4XXI9_STRPU, W4Y357_STRPU, W4Y4C4_STRPU, W4Y4D7_STRPU, W4YBB5_STRPU, W4YBS4_STRPU, W4YJU3_STRPU, W4YRN5_STRPU, W4YUG8_STRPU, W4YVP3_STRPU, W4Z6P2_STRPU, W4Z7F9_STRPU, W4Z7J4_STRPU, W4ZCH7_STRPU, W4ZDI6_STRPU, W4ZDW8_STRPU, W4ZKH8_STRPU, W4ZL61_STRPU -> Linoleic acid metabolism
W4XGY9_STRPU, W4XJM9_STRPU, W4XP27_STRPU, W4XXI9_STRPU, W4Y357_STRPU, W4Y4C4_STRPU, W4Y4D7_STRPU, W4YBS4_STRPU, W4YJU3_STRPU, W4YUG8_STRPU, W4YVP3_STRPU, W4Z7F9_STRPU, W4Z7J4_STRPU, W4ZCH7_STRPU, W4ZDI6_STRPU, W4ZDW8_STRPU, W4ZKH8_STRPU -> Linoleic acid metabolism
W4XGY9_STRPU, W4XJM9_STRPU, W4XP27_STRPU, W4XXI9_STRPU, W4Y357_STRPU, W4YBS4_STRPU, W4YJU3_STRPU, W4YUG8_STRPU, W4Z7F9_STRPU, W4Z7J4_STRPU, W4ZDW8_STRPU, W4ZKH8_STRPU -> Linoleic acid metabolism
W4XP27_STRPU, W4YUG8_STRPU, W4Z7F9_STRPU, W4Z7J4_STRPU, W4ZKH8_STRPU -> Linoleic acid metabolism
W4XGY9_STRPU, W4XJM9_STRPU, W4XXI9_STRPU, W4YBS4_STRPU, W4YJU3_STRPU -> Linoleic acid metabolism
W4Y4C4_STRPU, W4Y4D7_STRPU, W4YVP3_STRPU, W4ZCH7_STRPU, W4ZDI6_STRPU -> Linoleic acid metabolism
W4XV51_STRPU, W4YBB5_STRPU, W4YRN5_STRPU, W4Z6P2_STRPU, W4ZL61_STRPU -> Linoleic acid metabolism
W4XBJ8_STRPU, W4XM26_STRPU, W4XQH6_STRPU, W4XYW3_STRPU, W4Y1D2_STRPU, W4Y1W1_STRPU, W4YE77_STRPU, W4YI41_STRPU, W4YLZ3_STRPU, W4YRD9_STRPU, W4YS50_STRPU, W4YT06_STRPU, W4YY30_STRPU, W4YY32_STRPU, W4YY34_STRPU, W4Z1W5_STRPU, W4Z1W6_STRPU, W4Z393_STRPU, W4ZCR9_STRPU, W4ZL40_STRPU -> Arachidonic acid metabolism
W4XQH6_STRPU, W4XYW3_STRPU, W4Y1D2_STRPU, W4Y1W1_STRPU, W4YE77_STRPU, W4YI41_STRPU, W4YLZ3_STRPU, W4YRD9_STRPU, W4YY32_STRPU, W4YY34_STRPU, W4Z1W5_STRPU, W4Z1W6_STRPU, W4Z393_STRPU, W4ZCR9_STRPU, W4ZL40_STRPU -> Arachidonic acid metabolism
W4XYW3_STRPU, W4Y1D2_STRPU, W4YI41_STRPU, W4YRD9_STRPU, W4YY32_STRPU, W4YY34_STRPU, W4Z1W6_STRPU, W4Z393_STRPU, W4ZCR9_STRPU, W4ZL40_STRPU -> Arachidonic acid metabolism
W4YI41_STRPU, W4YRD9_STRPU, W4YY34_STRPU, W4Z393_STRPU, W4ZL40_STRPU -> Unconventional myosin tail, actin- and lipid-binding, and Arachidonic acid metabolism
W4XB24_STRPU, W4XEA6_STRPU, W4XGQ5_STRPU, W4XH54_STRPU, W4XHS4_STRPU, W4XJE2_STRPU, W4XJP9_STRPU, W4XJQ0_STRPU, W4XKE4_STRPU, W4XNG1_STRPU, W4XT35_STRPU, W4XTB6_STRPU, W4XTI6_STRPU, W4XTZ5_STRPU, W4XUT7_STRPU, W4XV45_STRPU, W4XVM2_STRPU, W4XXZ0_STRPU, W4Y218_STRPU, W4Y3G8_STRPU, W4Y3M1_STRPU, W4Y3Q2_STRPU, W4Y5U8_STRPU, W4Y7H1_STRPU, W4Y8V6_STRPU, W4YBD2_STRPU, W4YBL4_STRPU, W4YL20_STRPU, W4YN68_STRPU, W4YNP5_STRPU, W4YT91_STRPU, W4YUS1_STRPU, W4YVX6_STRPU, W4YXQ0_STRPU, W4YY06_STRPU, W4Z1C1_STRPU, W4Z1S6_STRPU, H2A.F/Z-2, W4ZAY0_STRPU, W4ZCU2_STRPU, W4ZDB0_STRPU, W4ZEA8_STRPU, W4ZHA2_STRPU, W4ZHX3_STRPU, W4ZIY6_STRPU -> Mixed, incl. Histone H2A acetylation, and Swr1 complex
W4X9K8_STRPU, W4X9R2_STRPU, W4XGQ6_STRPU, W4XLB3_STRPU, W4XNG5_STRPU, W4XWM2_STRPU, W4XY04_STRPU, W4XYX6_STRPU, W4Y6A7_STRPU, W4Y757_STRPU, W4Y8X8_STRPU, W4YH59_STRPU, W4YIV1_STRPU, W4YJ64_STRPU, W4YKI2_STRPU, W4YKN0_STRPU, W4YKN1_STRPU, W4YKN6_STRPU, W4Z0R5_STRPU, W4Z2R8_STRPU, W4Z3L4_STRPU, W4Z4N1_STRPU, W4Z7P8_STRPU, W4Z8I2_STRPU, W4Z9R9_STRPU, W4ZCN4_STRPU, W4ZFB3_STRPU, W4ZGJ0_STRPU, W4ZGS5_STRPU, W4ZK07_STRPU, W4ZK43_STRPU -> Ether lipid metabolism, and Phosphatidylcholine metabolic process
W4X9K8_STRPU, W4XY04_STRPU, W4Y757_STRPU, W4Y8X8_STRPU, W4YH59_STRPU, W4YIV1_STRPU, W4YKI2_STRPU, W4YKN0_STRPU, W4YKN1_STRPU, W4YKN6_STRPU, W4Z0R5_STRPU, W4Z2R8_STRPU, W4Z3L4_STRPU, W4Z4N1_STRPU, W4Z8I2_STRPU, W4Z9R9_STRPU, W4ZCN4_STRPU, W4ZGJ0_STRPU, W4ZK43_STRPU -> Mixed, incl. 1-acylglycerophosphocholine O-acyltransferase activity, and Choline catabolism
W4XB24_STRPU, W4XEA6_STRPU, W4XGQ5_STRPU, W4XH54_STRPU, W4XHS4_STRPU, W4XJE2_STRPU, W4XJP9_STRPU, W4XJQ0_STRPU, W4XNG1_STRPU, W4XT35_STRPU, W4XTB6_STRPU, W4XTZ5_STRPU, W4XUT7_STRPU, W4XV45_STRPU, W4XVM2_STRPU, W4XXZ0_STRPU, W4Y218_STRPU, W4Y3G8_STRPU, W4Y3M1_STRPU, W4Y3Q2_STRPU, W4Y5U8_STRPU, W4Y7H1_STRPU, W4YBL4_STRPU, W4YL20_STRPU, W4YN68_STRPU, W4YNP5_STRPU, W4YT91_STRPU, W4YUS1_STRPU, W4YVX6_STRPU, W4YXQ0_STRPU, W4YY06_STRPU, W4Z1S6_STRPU, H2A.F/Z-2, W4ZAY0_STRPU, W4ZCU2_STRPU, W4ZDB0_STRPU, W4ZEA8_STRPU, W4ZHA2_STRPU, W4ZHX3_STRPU, W4ZIY6_STRPU -> Mixed, incl. Histone H2A acetylation, and Swr1 complex
W4X9K8_STRPU, W4XY04_STRPU, W4Y8X8_STRPU, W4YH59_STRPU, W4YKN0_STRPU, W4YKN1_STRPU, W4YKN6_STRPU, W4Z2R8_STRPU, W4Z3L4_STRPU, W4Z8I2_STRPU, W4ZCN4_STRPU, W4ZK43_STRPU -> Mixed, incl. 1-acylglycerophosphocholine O-acyltransferase activity, and Phospholipid methyltransferase
W4XY04_STRPU, W4YKN1_STRPU, W4YKN6_STRPU, W4ZCN4_STRPU, W4ZK43_STRPU -> Phospholipid metabolism, and Synthesis of PS
W4XEA6_STRPU, W4XGQ5_STRPU, W4XH54_STRPU, W4XJE2_STRPU, W4XJP9_STRPU, W4XJQ0_STRPU, W4XTB6_STRPU, W4XTZ5_STRPU, W4XUT7_STRPU, W4XV45_STRPU, W4XVM2_STRPU, W4XXZ0_STRPU, W4Y3G8_STRPU, W4Y3M1_STRPU, W4Y3Q2_STRPU, W4Y5U8_STRPU, W4Y7H1_STRPU, W4YL20_STRPU, W4YN68_STRPU, W4YNP5_STRPU, W4YT91_STRPU, W4YUS1_STRPU, W4YVX6_STRPU, W4YXQ0_STRPU, W4Z1S6_STRPU, H2A.F/Z-2, W4ZAY0_STRPU, W4ZCU2_STRPU, W4ZDB0_STRPU, W4ZEA8_STRPU, W4ZHA2_STRPU, W4ZHX3_STRPU, W4ZIY6_STRPU -> Mixed, incl. Histone H2A acetylation, and Swr1 complex
W4X9K8_STRPU, W4Y8X8_STRPU, W4YH59_STRPU, W4Z2R8_STRPU, W4Z3L4_STRPU, W4Z8I2_STRPU -> 1-acylglycerophosphocholine O-acyltransferase activity, and GDSL-like Lipase/Acylhydrolase
W4XH54_STRPU, W4XTB6_STRPU, W4XTZ5_STRPU, W4XUT7_STRPU, W4XV45_STRPU, W4XXZ0_STRPU, W4Y3G8_STRPU, W4Y3Q2_STRPU, W4YL20_STRPU, W4YN68_STRPU, W4YNP5_STRPU, W4YT91_STRPU, W4YUS1_STRPU, W4YVX6_STRPU, W4Z1S6_STRPU, W4ZAY0_STRPU, W4ZDB0_STRPU, W4ZHA2_STRPU, W4ZHX3_STRPU, W4ZIY6_STRPU -> Histone H2A acetylation, and MOZ/SAS family
W4XNG5_STRPU, W4XYX6_STRPU, W4Y6A7_STRPU, W4ZFB3_STRPU, W4ZGS5_STRPU -> 1-alkyl-2-acetylglycerophosphocholine esterase activity, and Microtubule sliding
W4XH54_STRPU, W4XTZ5_STRPU, W4XUT7_STRPU, W4XV45_STRPU, W4Y3G8_STRPU, W4Y3Q2_STRPU, W4YL20_STRPU, W4YNP5_STRPU, W4YT91_STRPU, W4ZDB0_STRPU -> Histone H2A acetylation
W4XA85_STRPU, W4XAP1_STRPU, W4XDS0_STRPU, W4XE13_STRPU, W4XEH8_STRPU, W4XG58_STRPU, W4XGS3_STRPU, W4XGZ3_STRPU, W4XHL3_STRPU, W4XI15_STRPU, W4XIK7_STRPU, W4XJW0_STRPU, W4XPB6_STRPU, W4XPV2_STRPU, W4XQ34_STRPU, W4XQG6_STRPU, W4XQH9_STRPU, W4XR89_STRPU, W4XSI9_STRPU, W4XT25_STRPU, W4XU86_STRPU, W4XV78_STRPU, W4XVV0_STRPU, W4Y3G0_STRPU, W4Y4S8_STRPU, W4Y4S9_STRPU, W4Y4T0_STRPU, W4Y8M0_STRPU, W4Y8M1_STRPU, W4Y9T6_STRPU, W4YEB1_STRPU, W4YFN7_STRPU, W4YGI9_STRPU, W4YH55_STRPU, W4YH78_STRPU, W4YHB3_STRPU, W4YIG6_STRPU, W4YKD9_STRPU, W4YKX6_STRPU, W4YP55_STRPU, W4YTE1_STRPU, W4YVP2_STRPU, W4YWM5_STRPU, W4YWM6_STRPU, W4YY29_STRPU, W4YY31_STRPU, W4YYF2_STRPU, W4YZA5_STRPU, W4YZH0_STRPU, W4Z4L3_STRPU, W4Z4L4_STRPU, W4Z849_STRPU, W4ZCE4_STRPU, W4ZCT2_STRPU, W4ZDE9_STRPU, W4ZE85_STRPU, W4ZHF1_STRPU, W4ZIY5_STRPU -> Cytochrome P450
